# Redox homeostasis > thiol-based redox regulation > peroxiredoxin activities > type-2 peroxiredoxin (PrxII)

Organism: Triticum dicoccoides
Source: MapMan bin assignment (PLAZA 5.0)

Genes assigned to this bin (8):
- LOC119268834 (peroxiredoxin-2C)
- TRIDC3AG025490
- LOC119276786 (peroxiredoxin-2C-like)
- TRIDC7AG054780
- TRIDC6AG024230
- TRIDC7BG047510
- LOC119323401 (peroxiredoxin-2E-2, chloroplastic-like)
- TRIDC3BG029210

Identifier: 10.4.2.4
Parent bin: Redox homeostasis > thiol-based redox regulation > peroxiredoxin activities
